Gut microbiome atlas model msp_0034: Valine, leucine and isoleucine degradation
Organism: [Faecalibacterium] sp. CAG:74 (metagenomic species pangenome msp_0034)
6 reactions.
The model file names no subsystems; reactions are grouped by the subsystem or pathway that their identifiers have in BiGG, VMH, KEGG or MetaCyc, so a group may be only a fragment of its pathway.

- 2-Oxoglutarate + L-Leucine <=> L-Glutamate + 4MOP in the cytosol. L-Leucine:2-oxoglutarate aminotransferase (EC 2.6.1.42, 2.6.1.6, 2.6.1.67), no gene assigned.
- 2-Oxoglutarate + L-Valine <=> L-Glutamate + 3-Methyl-2-oxobutanoate in the cytosol. L-Valine:2-oxoglutarate aminotransferase (EC 2.6.1.42, 2.6.1.6), no gene assigned.
- 2-Oxoglutarate + L-Isoleucine <=> L-Glutamate + 3MOP in the cytosol. L-Isoleucine:2-oxoglutarate aminotransferase (EC 2.6.1.42), no gene assigned.
- ATP + Propionyl-CoA + H2CO3 => ADP + Phosphate + H+ + D-methylmalonyl-CoA in the cytosol. Propanoyl-CoA:carbon-dioxide ligase (ADP-forming) (EC 6.4.1.3), no gene assigned.
- H2O + NAD + 3-Oxo-2-methylpropanoate => NADH + 2 H+ + Methylmalonate in the cytosol. (S)-Methylmalonate semialdehyde:NAD+ oxidoreductase (EC 1.2.1.3), no gene assigned.
- FADH2 + Dimethylacryloyl-CoA => FAD + Isovaleryl-CoA in the cytosol. 3-Methylbutanoyl-CoA:(acceptor) 2,3-oxidoreductase (EC 1.3.99.3, 1.3.99.10), no gene assigned.